# Cell cycle organisation > mitosis and meiosis > meiotic recombination > meiotic crossover > class II interference-insensitive crossover pathway > MUS81-independent pathway

Organism: Acer truncatum
Source: MapMan bin assignment (PLAZA 5.0)

Cell cycle organisation > mitosis and meiosis > meiotic recombination > meiotic crossover > class II interference-insensitive crossover pathway > MUS81-independent pathway > endonuclease (FAN1) (1):
Atru.BG.162.p

Cell cycle organisation > mitosis and meiosis > meiotic recombination > meiotic crossover > class II interference-insensitive crossover pathway > MUS81-independent pathway > meiotic crossover formation factor (FANCD2) (1):
Atru.chr8.950

Identifier: 13.3.5.5.2.2
Parent bin: Cell cycle organisation > mitosis and meiosis > meiotic recombination > meiotic crossover > class II interference-insensitive crossover pathway
Child terms with annotated genes: Cell cycle organisation > mitosis and meiosis > meiotic recombination > meiotic crossover > class II interference-insensitive crossover pathway > MUS81-independent pathway > endonuclease (FAN1) (1); Cell cycle organisation > mitosis and meiosis > meiotic recombination > meiotic crossover > class II interference-insensitive crossover pathway > MUS81-independent pathway > meiotic crossover formation factor (FANCD2) (1)
